Arginine biosynthesis - Trichomonas vaginalis
KEGG pathway tva00220
Organism: Trichomonas vaginalis (Eukaryotes > Protists > Metamonada > Trichomonads)
Derived from the reference map by orthology, which does not show that the pathway is active here.
Class: Metabolism > Amino acid metabolism

## Reactions
  Ammonia => L-Glutamine. ATP + L-Glutamate + Ammonia <=> ADP + Orthophosphate + L-Glutamine (R00253, EC 6.3.1.2). Catalysed by glutamine synthetase: TVAG_2v0479970.
  Carbamoyl phosphate => L-Citrulline. Carbamoyl phosphate + L-Ornithine <=> Orthophosphate + L-Citrulline (R01398, EC 2.1.3.3). Catalysed by ornithine carbamoyltransferase: TVAG_2v0071980.
  L-Glutamate <=> Ammonia. L-Glutamate + NADP+ + H2O <=> 2-Oxoglutarate + Ammonia + NADPH + H+ (R00248, EC 1.4.1.4). Catalysed by glutamate dehydrogenase (NADP+): TVAG_2v0202300, TVAG_2v1047320.
  2-Oxoglutarate => L-Glutamate. L-Alanine + 2-Oxoglutarate <=> Pyruvate + L-Glutamate (R00258, EC 2.6.1.2). Catalysed by alanine transaminase: TVAG_2v0100000, TVAG_2v0339620, TVAG_2v0147000, TVAG_2v0891010, TVAG_2v0446140, TVAG_2v0543790.
  2-Oxoglutarate => L-Glutamate. L-Aspartate + 2-Oxoglutarate <=> Oxaloacetate + L-Glutamate (R00355, EC 2.6.1.1). Catalysed by aspartate aminotransferase: TVAG_2v0913960, TVAG_2v0858530; aspartate aminotransferase, mitochondrial: TVAG_2v0013850, TVAG_2v0671460.
